CTP biosynthesis via de novo pathway in Picea sitchensis

Class: Pyrimidine metabolism. Proteins placed by automatic annotation (unreviewed entries).

Sub-pathway: CTP from UDP
Step 2 of 2: CTP synthase (glutamine hydrolyzing) (EC 6.3.4.2). Genes: B8LLK6
  UTP + L-glutamine + ATP + H2O = CTP + L-glutamate + ADP + phosphate + 2 H(+) [RHEA:26426]
